# B cell receptor signaling pathway - Balaenoptera musculus (blue whale)
KEGG pathway bmus04662
Organism: Balaenoptera musculus (blue whale) (Eukaryotes > Animals > Mammals > Artiodactyla)
Derived from the reference map by orthology, which does not show that the pathway is active here.
Class: Organismal Systems > Immune system

[Interactions and regulation (reference wiring, genes placed by orthology)]
  118905421 [IGH] activates LYN.
  LYN phosphorylates CD79A, CD79B, BTK, SYK and CD19.
  LYN activates DAPP1 by phosphorylation.
  LYN activates BANK1.
  SYK phosphorylates BLNK and PLCG2.
  SYK activates PIK3AP1 by phosphorylation.
  BLNK binds BTK and GRB2.
  BTK phosphorylates PLCG2.
  PLCG2 binds BLNK.
  PLCG2 is linked to RASGRP3 and PRKCB via Diacylglycerol.
  PLCG2 activates D-myo-Inositol 1,4,5-trisphosphate.
  PRKCB activates CARD11 by phosphorylation.
  RASGRP3 activates HRAS group (HRAS, KRAS, NRAS, 118892044 [HRAS]).
  HRAS group acts indirectly on FOS/JUN.
  HRAS group activates RAF1.
  RAF1 activates MAP2K1/MAP2K2 by phosphorylation.
  MAP2K1/MAP2K2 activates MAPK3/MAPK1 by phosphorylation.
  MAPK3/MAPK1 activates FOS/JUN by phosphorylation.
  GRB2 binds SOS2/SOS1.
  SOS2/SOS1 activates RASGRP3.
  PIK3AP1 binds PIK3CD group (PIK3CD, PIK3CA, PIK3CB, PIK3R1, PIK3R2, 118901944 [PIK3R1_2_3]).
  PIK3CD group is linked to AKT2/AKT1/AKT3 via Phosphatidylinositol-3,4,5-trisphosphate.
  AKT2/AKT1/AKT3 inhibits GSK3B by phosphorylation.
  AKT2/AKT1/AKT3 phosphorylates the complex of IKBKB + IKBKG + CHUK.
  DAPP1 activates RAC1/RAC2/118904177 [RAC1].
  BANK1 binds PLCG2.
  CD19 activates PIK3CD group and VAV1/VAV2/VAV3.
  PTPN6 binds 118884784 [LILR]/118885379 [LILR], CD22 and CD72.
  PTPN6 inhibits BTK and SYK by dephosphorylation.
  BLK binds BANK1.
  BLK activates PLCG2 by phosphorylation.
  VAV1/VAV2/VAV3 binds BLNK.
  VAV1/VAV2/VAV3 activates RAC1/RAC2/118904177 [RAC1].
  Calcium cation activates PPP3CB group (PPP3CB, PPP3CA, PPP3CC, PPP3R2, PPP3R1).
  PPP3CB group dephosphorylates NFATC2/NFATC1/NFATC3.
  INPP5D/INPPL1 binds 118895655 [FCGR2B].
  INPP5D/INPPL1 inhibits Phosphatidylinositol-3,4,5-trisphosphate by dephosphorylation.
  The complex of MALT1 + BCL10/118882305 [BCL10] + CARD11 activates IKBKG by ubiquitination.
  IKBKB phosphorylates NFKBIB/NFKBIA/NFKBIE.
  NFKBIB/NFKBIA/NFKBIE dissociates from NFKB1/RELA.

[Genes]
  PIK3CD (118892181): phosphatidylinositol 4,5-bisphosphate 3-kinase catalytic subunit delta isoform isoform X1 [K00922; EC 2.7.1.153]
  PIK3CA (118894592): LOW QUALITY PROTEIN: phosphatidylinositol 4,5-bisphosphate 3-kinase catalytic subunit alpha isoform [K00922; EC 2.7.1.153]
  PIK3CB (118894671): phosphatidylinositol 4,5-bisphosphate 3-kinase catalytic subunit beta isoform isoform X1 [K00922; EC 2.7.1.153]
  NFKB1 (118895446): LOW QUALITY PROTEIN: nuclear factor NF-kappa-B p105 subunit [K02580]
  NFKBIB (118884721): NF-kappa-B inhibitor beta [K02581]
  PIK3R1 (118891709): phosphatidylinositol 3-kinase regulatory subunit alpha isoform X1 [K02649]
  PIK3R2 (118892996): phosphatidylinositol 3-kinase regulatory subunit beta isoform X1 [K02649]
  118901944: phosphatidylinositol 3-kinase regulatory subunit gamma [K02649]
  118892044: GTPase HRas-like [K02833]
  HRAS (118899209): GTPase HRas isoform X1 [K02833]
  GSK3B (118894954): glycogen synthase kinase-3 beta isoform X1 [K03083; EC 2.7.11.26]
  INPP5D (118898480): phosphatidylinositol 3,4,5-trisphosphate 5-phosphatase 1 [K03084; EC 3.1.3.86]
  SOS2 (118889611): son of sevenless homolog 2 isoform X1 [K03099]
  SOS1 (118906231): son of sevenless homolog 1 isoform X1 [K03099]
  CR2 (118884422): complement receptor type 2 isoform X1 [K04012]
  PPP3CB (118882783): LOW QUALITY PROTEIN: serine/threonine-protein phosphatase 2B catalytic subunit beta isoform [K04348; EC 3.1.3.16]
  PPP3CA (118895249): serine/threonine-protein phosphatase 2B catalytic subunit alpha isoform isoform X1 [K04348; EC 3.1.3.16]
  PPP3CC (118897105): serine/threonine-protein phosphatase 2B catalytic subunit gamma isoform isoform X1 [K04348; EC 3.1.3.16]
  GRB2 (118886410): growth factor receptor-bound protein 2 [K04364]
  RAF1 (118904127): RAF proto-oncogene serine/threonine-protein kinase isoform X1 [K04366; EC 2.7.11.1]
  MAP2K1 (118891063): dual specificity mitogen-activated protein kinase kinase 1 [K04368; EC 2.7.12.2]
  MAP2K2 (118892655): dual specificity mitogen-activated protein kinase kinase 2 isoform X1 [K04369; EC 2.7.12.2]
  MAPK3 (118880663): mitogen-activated protein kinase 3 isoform X1 [K04371; EC 2.7.11.24]
  MAPK1 (118906690): mitogen-activated protein kinase 1 [K04371; EC 2.7.11.24]
  FOS (118890999): proto-oncogene protein c-fos [K04379]
  RAC1 (118881721): ras-related C3 botulinum toxin substrate 1 isoform X1 [K04392]
  118904177: ras-related C3 botulinum toxin substrate 1-like [K04392]
  NFATC1 (118879837): nuclear factor of activated T-cells, cytoplasmic 1 [K04446]
  JUN (118901549): transcription factor AP-1 [K04448]
  AKT2 (118884787): RAC-beta serine/threonine-protein kinase isoform X1 [K04456; EC 2.7.11.1]
  AKT1 (118890216): RAC-alpha serine/threonine-protein kinase isoform X1 [K04456; EC 2.7.11.1]
  AKT3 (118900614): RAC-gamma serine/threonine-protein kinase isoform X1 [K04456; EC 2.7.11.1]
  CHUK (118883002): inhibitor of nuclear factor kappa-B kinase subunit alpha isoform X1 [K04467; EC 2.7.11.10]
  NFKBIA (118891010): NF-kappa-B inhibitor alpha [K04734]
  RELA (118899660): transcription factor p65 isoform X1 [K04735]
  PTPN6 (118901760): tyrosine-protein phosphatase non-receptor type 6 isoform X1 [K05697; EC 3.1.3.48]
  VAV1 (118892665): guanine nucleotide exchange factor VAV [K05730]
  VAV2 (118896711): guanine nucleotide exchange factor VAV [K05730]
  VAV3 (118900794): guanine nucleotide exchange factor VAV [K05730]
  LYN (118883303): tyrosine-protein kinase Lyn isoform X1 [K05854; EC 2.7.10.2]
  SYK (118897548): tyrosine-protein kinase SYK isoform X1 [K05855; EC 2.7.10.2]
  PLCG2 (118885802): LOW QUALITY PROTEIN: 1-phosphatidylinositol 4,5-bisphosphate phosphodiesterase gamma-2 [K05859; EC 3.1.4.11]
  NFKBIE (118904489): NF-kappa-B inhibitor epsilon isoform X1 [K05872]
  PPP3R2 (118897503): serine/threonine-protein phosphatase 2B regulatory subunit [K06268]
  PPP3R1 (118906451): serine/threonine-protein phosphatase 2B regulatory subunit [K06268]
  CD19 (118881436): B-lymphocyte antigen CD19 [K06465]
  CD22 (118884802): CD22 antigen [K06467]
  CD72 (118897401): CD72 antigen [K06504]
  CD79A (118885521): CD79A antigen [K06506]
  CD79B (118886961): CD79B antigen [K06507]
  CD81 (118899158): CD81 antigen isoform X1 [K06508]
  118884784: LOW QUALITY PROTEIN: leukocyte immunoglobulin-like receptor subfamily A member 6 [K06512]
  118885379: LOW QUALITY PROTEIN: leukocyte immunoglobulin-like receptor subfamily B member 3 [K06512]
  118905421: putative V-set and immunoglobulin domain-containing-like protein IGHV4OR15-8 [K06856]
  IKBKB (118887797): inhibitor of nuclear factor kappa-B kinase subunit beta isoform X1 [K07209; EC 2.7.11.10]
  IKBKG (118889045): NF-kappa-B essential modulator isoform X1 [K07210]
  CARD11 (118882000): caspase recruitment domain-containing protein 11 [K07367]
  118882305: B-cell CLL/lymphoma 10 [K07368]
  BCL10 (118884998): B-cell CLL/lymphoma 10 [K07368]
  MALT1 (118906952): mucosa-associated lymphoid tissue lymphoma translocation protein 1 [K07369; EC 3.4.22.-]
  BTK (118888611): tyrosine-protein kinase BTK [K07370; EC 2.7.10.2]
  BLNK (118882620): B-cell linker protein isoform X1 [K07371]
  KRAS (118901791): GTPase KRas isoform X1 [K07827]
  NRAS (118893681): GTPase NRas [K07828]
  RAC2 (118902105): Ras-related C3 botulinum toxin substrate 2 [K07860]
  BLK (118897022): tyrosine-protein kinase Blk [K08890; EC 2.7.10.2]
  DAPP1 (118895614): dual adapter for phosphotyrosine and 3-phosphotyrosine and 3-phosphoinositide [K12229]
  PIK3AP1 (118883029): phosphoinositide 3-kinase adapter protein 1 [K12230]
  RASGRP3 (118906428): ras guanyl-releasing protein 3 isoform X1 [K12362]
  118895655: low affinity immunoglobulin gamma Fc receptor II-b [K12560]
  INPPL1 (118899386): phosphatidylinositol 3,4,5-trisphosphate 5-phosphatase 2 isoform X1 [K15909; EC 3.1.3.86]
  NFATC2 (118881826): nuclear factor of activated T-cells, cytoplasmic 2 [K17332]
  NFATC3 (118885672): nuclear factor of activated T-cells, cytoplasmic 3 [K17333]
  PRKCB (118881786): protein kinase C beta type isoform X1 [K19662; EC 2.7.11.13]
  BANK1 (118895151): B-cell scaffold protein with ankyrin repeats [K26239]
